Target: Cdc123
Organism: Rattus norvegicus (translated from human by orthology)
Evidence: text mining, prediction, high-throughput screens or automatic expansion of pathway diagrams; not curated as such by hand
Identifier: Q62834
Protein name: Translation initiation factor eIF2 assembly protein

Text-mined or predicted regulation:
- Transcription factors without a cited paper, each regulates transcription of Cdc123: A0A8I5ZMQ8, Egr1, Fos, Foxa1, Foxp1, Gata2, Gata3, Hnf4a, Spi1, Tal1, Tfap2c [PAZAR, DoRothEA confidence D]; A0A8I5ZPH2, A6K0R2, Bach2, Elf5, Nr2c2 [ReMap, DoRothEA confidence D]